Pathway: Protein export - Legionella sp. PC997
KEGG pathway legi03060
Organism: Legionella sp. PC997 (Prokaryotes > Bacteria > other Gammaproteobacteria > Legionella)
Projected from a reference pathway through KEGG orthologs, so not all of it need apply to this organism.
Only part of this genome's gene assignments is listed here.
Class: Genetic Information Processing > Folding, sorting and degradation

The protein export is the active transport of proteins from the cytoplasm to the exterior of the cell, or to the periplasmic compartment in Gram-negative bacteria. The sec dependent pathway is the general protein export system that transports newly synthesized proteins into or across the cell membrane. The translocation channel is formed from a conserved trimeric membrane protein complex, called the Sec61/SecY complex. The twin-arginine translocation (Tat) pathway is another protein transport system that transports folded proteins in bacteria, archaea, and chloroplasts. Many Tat systems comprise three functionally different membrane proteins, TatA, TatB, and TatC, but TatA and TatE seem to have overlapping functions, with TatA having by far the more important role.

Genes
- HBNCFIEN_02790: preprotein translocase subunit SecY [K03076]
